Organism: Pannonibacter indicus. Proteins placed by automatic annotation (unreviewed entries).

Sub-pathway: D-ribose 5-phosphate from D-ribulose 5-phosphate (non-oxidative stage)
Step 1 of 1: ribose-5-phosphate isomerase (EC 5.3.1.6). Genes: rpiA (Ga0061067_10596, A0A0K6HZ17)
  aldehydo-D-ribose 5-phosphate = D-ribulose 5-phosphate [RHEA:14657]

Sub-pathway: D-glyceraldehyde 3-phosphate and beta-D-fructose 6-phosphate from D-ribose 5-phosphate and D-xylulose 5-phosphate (non-oxidative stage)
Step 2 of 3: transaldolase (EC 2.2.1.2). Genes: tal (Ga0061067_102126, A0A0K6HPM2)
  D-sedoheptulose 7-phosphate + D-glyceraldehyde 3-phosphate = D-erythrose 4-phosphate + beta-D-fructose 6-phosphate [RHEA:17053]

Sub-pathway: D-ribulose 5-phosphate from D-glucose 6-phosphate (oxidative stage)
Step 1 of 3: glucose-6-phosphate dehydrogenase (NADP(+)) (EC 1.1.1.49); glucose-6-phosphate dehydrogenase [NAD(P)(+)] (EC 1.1.1.363). Genes: zwf (Ga0061067_101127, A0A0K6HLB1)
  D-glucose 6-phosphate + NADP(+) = 6-phospho-D-glucono-1,5-lactone + NADPH + H(+) [RHEA:15841]
Step 3 of 3: phosphogluconate dehydrogenase (NADP(+)-dependent, decarboxylating) (EC 1.1.1.44). Genes: Ga0061067_101529 (A0A0K6HNP6)
  6-phospho-D-gluconate + NADP(+) = D-ribulose 5-phosphate + CO2 + NADPH [RHEA:10116]

Pathway: pentose phosphate pathway (carbohydrate degradation) in Pannonibacter indicus.
